Organism: Glycine max
Source: MapMan bin assignment (PLAZA 5.0)

Component PIG-A (2):
LOC100796055 LOC100775466

Component PIG-C (1):
LOC100796558

Component PIG-H (2):
- LOC100795421 (uncharacterized LOC100795421)
- LOC100527050 (uncharacterized LOC100527050)

Component PIG-P (2):
LOC100793957 LOC100802825

Component PIG-Q (2):
LOC100793897, LOC100805383

Component PIG-Y (1):
- LOC100797416 (uncharacterized LOC100797416)

MapMan bin: Protein modification > lipidation > glycophosphatidylinositol (GPI) anchor addition > GPI pre-assembly > GPI N-acetylglucosamine transferase complex
Identifier: 18.3.4.1.1
Parent bin: Protein modification > lipidation > glycophosphatidylinositol (GPI) anchor addition > GPI pre-assembly
Child terms with annotated genes: Protein modification > lipidation > glycophosphatidylinositol (GPI) anchor addition > GPI pre-assembly > GPI N-acetylglucosamine transferase complex > component PIG-A (2); Protein modification > lipidation > glycophosphatidylinositol (GPI) anchor addition > GPI pre-assembly > GPI N-acetylglucosamine transferase complex > component PIG-C (1); Protein modification > lipidation > glycophosphatidylinositol (GPI) anchor addition > GPI pre-assembly > GPI N-acetylglucosamine transferase complex > component PIG-H (2); Protein modification > lipidation > glycophosphatidylinositol (GPI) anchor addition > GPI pre-assembly > GPI N-acetylglucosamine transferase complex > component PIG-P (2); Protein modification > lipidation > glycophosphatidylinositol (GPI) anchor addition > GPI pre-assembly > GPI N-acetylglucosamine transferase complex > component PIG-Q (2); Protein modification > lipidation > glycophosphatidylinositol (GPI) anchor addition > GPI pre-assembly > GPI N-acetylglucosamine transferase complex > component PIG-Y (1)
